# not assigned (part 2 of 5)

Organism: Arabidopsis thaliana
Source: MapMan bin assignment (Mercator4 X4, Ensembl Plants 39)

not assigned > annotated, continued:
AT3G53830, AT3G53850, AT3G54100, AT3G54120, AT3G54130, AT3G54160, AT3G54360, AT3G54730, AT3G54740, AT3G54780, AT3G54790, AT3G54800, AT3G54910, AT3G54980, AT3G55070, AT3G55080, AT3G55290, AT3G55310, AT3G55350, AT3G55470, AT3G55580, AT3G55605, AT3G55670, AT3G55680, AT3G55840,
AT3G55890, AT3G55900, AT3G56030, AT3G56060, AT3G56080, AT3G56140, AT3G56180, AT3G56230, AT3G56270, AT3G56550, AT3G56600, AT3G56670, AT3G56780, AT3G56830, AT3G56840, AT3G56880, AT3G56890, AT3G56891, AT3G56920, AT3G56930, AT3G57070, AT3G57100, AT3G57110, AT3G57200, AT3G57210,
AT3G57340, AT3G57370, AT3G57540, AT3G57580, AT3G57587, AT3G57590, AT3G57620, AT3G57630, AT3G57640, AT3G57760, AT3G57810, AT3G57840, AT3G57880, AT3G57940, AT3G58000, AT3G58090, AT3G58200, AT3G58210, AT3G58220, AT3G58230, AT3G58240, AT3G58250, AT3G58260, AT3G58270, AT3G58280,
AT3G58290, AT3G58300, AT3G58310, AT3G58320, AT3G58330, AT3G58340, AT3G58360, AT3G58370, AT3G58380, AT3G58390, AT3G58400, AT3G58410, AT3G58420, AT3G58430, AT3G58440, AT3G58480, AT3G58510, AT3G58520, AT3G58570, AT3G58590, AT3G58600, AT3G58670, AT3G58820, AT3G58860, AT3G58880,
AT3G58890, AT3G58900, AT3G58910, AT3G58920, AT3G58930, AT3G58940, AT3G58950, AT3G58960, AT3G58980, AT3G59000, AT3G59040, AT3G59070, AT3G59150, AT3G59160, AT3G59170, AT3G59180, AT3G59190, AT3G59200, AT3G59210, AT3G59230, AT3G59240, AT3G59250, AT3G59260, AT3G59270, AT3G59290,
AT3G59300, AT3G59440, AT3G59450, AT3G59510, AT3G59590, AT3G59610, AT3G59620, AT3G59660, AT3G59910, AT3G59930, AT3G59980, AT3G60040, AT3G60050, AT3G60270, AT3G60320, AT3G60680, AT3G60690, AT3G60710, AT3G60790, AT3G60920, AT3G60960, AT3G60980, AT3G60990, AT3G61010, AT3G61030,
AT3G61035, AT3G61080, AT3G61170, AT3G61240, AT3G61260, AT3G61300, AT3G61310, AT3G61340, AT3G61360, AT3G61390, AT3G61410, AT3G61500, AT3G61520, AT3G61560, AT3G61610, AT3G61720, AT3G61723, AT3G61750, AT3G61800, AT3G61900, AT3G62180, AT3G62280, AT3G62310, AT3G62350, AT3G62380,
AT3G62430, AT3G62470, AT3G62500, AT3G62510, AT3G62540, AT3G62730, AT3G62820, AT3G62890, AT3G62970, AT3G63090, AT3G63220, AT3G63360, AT3G66652, AT4G00030, AT4G00130, AT4G00160, AT4G00165, AT4G00170, AT4G00200, AT4G00234, AT4G00300, AT4G00315, AT4G00320, AT4G00467, AT4G00700,
AT4G00752, AT4G00755, AT4G00840, AT4G00880, AT4G00955, AT4G00980, AT4G01020, AT4G01023, AT4G01030, AT4G01130, AT4G01150, AT4G01230, AT4G01400, AT4G01410, AT4G01570, AT4G01600, AT4G01640, AT4G01700, AT4G01730, AT4G01990, AT4G01995, AT4G02000, AT4G02200, AT4G02210, AT4G02310,
AT4G02660, AT4G02690, AT4G02733, AT4G02735, AT4G02740, AT4G02750, AT4G02760, AT4G02820, AT4G02950, AT4G03000, AT4G03010, AT4G03020, AT4G03030, AT4G03140, AT4G03220, AT4G03290, AT4G03340, AT4G03360, AT4G03370, AT4G03440, AT4G03450, AT4G03460, AT4G03470, AT4G03480, AT4G03490,
AT4G03500, AT4G03625, AT4G03630, AT4G04090, AT4G04180, AT4G04370, AT4G04480, AT4G04555, AT4G04670, AT4G04690, AT4G04775, AT4G04790, AT4G04980, AT4G05040, AT4G05060, AT4G05080, AT4G05090, AT4G05260, AT4G05340, AT4G05360, AT4G05380, AT4G05430, AT4G05460, AT4G05470, AT4G05475,
AT4G05490, AT4G05497, AT4G05523, AT4G05540, AT4G05620, AT4G06676, AT4G06744, AT4G07390, AT4G07820, AT4G08028, AT4G08039, AT4G08140, AT4G08190, AT4G08210, AT4G08260, AT4G08263, AT4G08330, AT4G08360, AT4G08455, AT4G08485, AT4G08530, AT4G08535, AT4G08570, AT4G08640, AT4G08780,
AT4G08869, AT4G08875, AT4G09090, AT4G09160, AT4G09190, AT4G09200, AT4G09250, AT4G09300, AT4G09310, AT4G09340, AT4G09360, AT4G09435, AT4G09462, AT4G09464, AT4G09465, AT4G09466, AT4G09467, AT4G09580, AT4G09640, AT4G09647, AT4G09670, AT4G09750, AT4G09780, AT4G09784, AT4G09870,
AT4G09920, AT4G09930, AT4G09940, AT4G09950, AT4G10190, AT4G10400, AT4G10410, AT4G10420, AT4G10440, AT4G10465, AT4G10603, AT4G10620, AT4G10630, AT4G10650, AT4G10680, AT4G10700, AT4G10720, AT4G10740, AT4G10780, AT4G10800, AT4G10820, AT4G10925, AT4G10930, AT4G10950, AT4G10955,
AT4G11040, AT4G11180, AT4G11190, AT4G11210, AT4G11290, AT4G11373, AT4G11393, AT4G11410, AT4G11521, AT4G11580, AT4G11590, AT4G11610, AT4G11655, AT4G11670, AT4G11690, AT4G11700, AT4G11745, AT4G11750, AT4G11770, AT4G11845, AT4G11930, AT4G11940, AT4G11970, AT4G11990, AT4G12050,
AT4G12090, AT4G12100, AT4G12270, AT4G12410, AT4G12490, AT4G12500, AT4G12530, AT4G12545, AT4G12640, AT4G12650, AT4G12680, AT4G12740, AT4G12750, AT4G12790, AT4G12810, AT4G12820, AT4G12980, AT4G13060, AT4G13070, AT4G13180, AT4G13200, AT4G13230, AT4G13261, AT4G13263, AT4G13580,
AT4G13650, AT4G13790, AT4G13800, AT4G13820, AT4G13860, AT4G13885, AT4G13955, AT4G13960, AT4G13965, AT4G13968, AT4G13990, AT4G14050, AT4G14060, AT4G14096, AT4G14100, AT4G14103, AT4G14165, AT4G14170, AT4G14190, AT4G14225, AT4G14240, AT4G14245, AT4G14250, AT4G14270, AT4G14272,
AT4G14276, AT4G14300, AT4G14305, AT4G14310, AT4G14360, AT4G14368, AT4G14390, AT4G14450, AT4G14490, AT4G14675, AT4G14730, AT4G14740, AT4G14820, AT4G14900, AT4G14905, AT4G14990, AT4G15060, AT4G15075, AT4G15080, AT4G15270, AT4G15450, AT4G15545, AT4G15610, AT4G15620, AT4G15630,
AT4G15720, AT4G15740, AT4G15755, AT4G15765, AT4G15810, AT4G15885, AT4G15930, AT4G15953, AT4G15970, AT4G16045, AT4G16050, AT4G16095, AT4G16162, AT4G16165, AT4G16195, AT4G16200, AT4G16220, AT4G16230, AT4G16233, AT4G16270, AT4G16442, AT4G16470, AT4G16500, AT4G16540, AT4G16545,
AT4G16550, AT4G16555, AT4G16560, AT4G16580, AT4G16630, AT4G16650, AT4G16680, AT4G16745, AT4G16830, AT4G16835, AT4G16857, AT4G16880, AT4G16930, AT4G16957, AT4G17080, AT4G17200, AT4G17210, AT4G17270, AT4G17280, AT4G17350, AT4G17360, AT4G17520, AT4G17565, AT4G17580, AT4G17616,
AT4G17690, AT4G17700, AT4G17713, AT4G17718, AT4G17780, AT4G17790, AT4G17800, AT4G17910, AT4G17950, AT4G17990, AT4G18253, AT4G18260, AT4G18375, AT4G18425, AT4G18450, AT4G18490, AT4G18570, AT4G18593, AT4G18596, AT4G18720, AT4G18820, AT4G18823, AT4G18840, AT4G18920, AT4G18930,
AT4G18940, AT4G18970, AT4G18975, AT4G19050, AT4G19060, AT4G19070, AT4G19190, AT4G19191, AT4G19220, AT4G19250, AT4G19260, AT4G19330, AT4G19360, AT4G19380, AT4G19440, AT4G19450, AT4G19470, AT4G19500, AT4G19670, AT4G19865, AT4G19870, AT4G19890, AT4G19900, AT4G19930, AT4G19940,
AT4G19970, AT4G19975, AT4G20080, AT4G20095, AT4G20390, AT4G20430, AT4G20530, AT4G20540, AT4G20550, AT4G20560, AT4G20570, AT4G20580, AT4G20590, AT4G20600, AT4G20610, AT4G20620, AT4G20630, AT4G20640, AT4G20645, AT4G20670, AT4G20680, AT4G20770, AT4G21065, AT4G21170, AT4G21240,
AT4G21300, AT4G21366, AT4G21450, AT4G21570, AT4G21580, AT4G21630, AT4G21640, AT4G21650, AT4G21705, AT4G21880, AT4G22030, AT4G22035, AT4G22060, AT4G22110, AT4G22160, AT4G22165, AT4G22170, AT4G22180, AT4G22212, AT4G22214, AT4G22217, AT4G22230, AT4G22235, AT4G22240, AT4G22280,
AT4G22290, AT4G22390, AT4G22430, AT4G22580, AT4G22620, AT4G22660, AT4G22750, AT4G22758, AT4G22760, AT4G22770, AT4G22810, AT4G22820, AT4G22860, AT4G23040, AT4G23420, AT4G23580, AT4G23670, AT4G23680, AT4G23730, AT4G23950, AT4G23960, AT4G24050, AT4G24290, AT4G24300, AT4G24310,
AT4G24320, AT4G24340, AT4G24350, AT4G24630, AT4G24790, AT4G24860, AT4G24910, AT4G24930, AT4G24950, AT4G24973, AT4G24974, AT4G24975, AT4G25040, AT4G25150, AT4G25250, AT4G25260, AT4G25320, AT4G25580, AT4G25710, AT4G25780, AT4G25790, AT4G25800, AT4G25830, AT4G25835, AT4G25900,
AT4G25980, AT4G26010, AT4G26020, AT4G26340, AT4G26350, AT4G26450, AT4G26470, AT4G26480, AT4G26485, AT4G26555, AT4G26650, AT4G26660, AT4G26670, AT4G26680, AT4G26701, AT4G26790, AT4G26800, AT4G26940, AT4G27050, AT4G27120, AT4G27190, AT4G27220, AT4G27250, AT4G27270, AT4G27280,
AT4G27480, AT4G27595, AT4G27700, AT4G27740, AT4G27745, AT4G27890, AT4G28000, AT4G28010, AT4G28100, AT4G28430, AT4G28440, AT4G28480, AT4G28570, AT4G28740, AT4G28770, AT4G28790, AT4G28920, AT4G28940, AT4G29033, AT4G29035, AT4G29090, AT4G29240, AT4G29260, AT4G29270, AT4G29370,
AT4G29420, AT4G29550, AT4G29654, AT4G29750, AT4G29760, AT4G29770, AT4G29780, AT4G29970, AT4G30100, AT4G30250, AT4G30320, AT4G30380, AT4G30470, AT4G30650, AT4G30660, AT4G30680, AT4G30740, AT4G30830, AT4G30940, AT4G31000, AT4G31040, AT4G31060, AT4G31070, AT4G31080, AT4G31310,
AT4G31470, AT4G31685, AT4G31740, AT4G31760, AT4G31805, AT4G31890, AT4G32208, AT4G32420, AT4G32430, AT4G32580, AT4G32590, AT4G32630, AT4G32780, AT4G32790, AT4G33100, AT4G33110, AT4G33120, AT4G33160, AT4G33170, AT4G33290, AT4G33320, AT4G33355, AT4G33370, AT4G33420, AT4G33500,
AT4G33640, AT4G33700, AT4G33710, AT4G33720, AT4G33730, AT4G33780, AT4G33870, AT4G33900, AT4G34080, AT4G34170, AT4G34215, AT4G34380, AT4G34550, AT4G34600, AT4G34730, AT4G34760, AT4G34770, AT4G34780, AT4G34790, AT4G34800, AT4G34810, AT4G34880, AT4G34950, AT4G35070, AT4G35120,
AT4G35130, AT4G35240, AT4G35360, AT4G35410, AT4G35540, AT4G35733, AT4G35785, AT4G35850, AT4G35985, AT4G36000, AT4G36010, AT4G36100, AT4G36120, AT4G36140, AT4G36530, AT4G36550, AT4G36680, AT4G36700, AT4G36750, AT4G36840, AT4G36860, AT4G36945, AT4G36960, AT4G37220, AT4G37230,
AT4G37235, AT4G37420, AT4G37500, AT4G37520, AT4G37530, AT4G37710, AT4G37880, AT4G37900, AT4G38010, AT4G38040, AT4G38062, AT4G38065, AT4G38100, AT4G38150, AT4G38290, AT4G38310, AT4G38540, AT4G38660, AT4G38670, AT4G38700, AT4G38710, AT4G38730, AT4G38825, AT4G38840, AT4G38860,
AT4G38870, AT4G38940, AT4G39020, AT4G39060, AT4G39150, AT4G39170, AT4G39240, AT4G39290, AT4G39470, AT4G39530, AT4G39550, AT4G39560, AT4G39570, AT4G39580, AT4G39590, AT4G39600, AT4G39610, AT4G39750, AT4G39753, AT4G39756, AT4G39760, AT4G39790, AT4G39810, AT4G39952, AT4G39960,
AT4G40080, AT5G01110, AT5G01170, AT5G01390, AT5G01420, AT5G01430, AT5G01440, AT5G01610, AT5G01660, AT5G01720, AT5G01750, AT5G01870, AT5G02050, AT5G02060, AT5G02140, AT5G02420, AT5G02430, AT5G02590, AT5G02650, AT5G02670, AT5G02700, AT5G02730, AT5G02860, AT5G02910, AT5G02920,
AT5G02930, AT5G02980, AT5G02990, AT5G02995, AT5G03000, AT5G03010, AT5G03020, AT5G03100, AT5G03250, AT5G03380, AT5G03406, AT5G03420, AT5G03435, AT5G03560, AT5G03590, AT5G03600, AT5G03610, AT5G03700, AT5G03820, AT5G03830, AT5G03870, AT5G03900, AT5G03905, AT5G03970, AT5G03980,
AT5G04010, AT5G04020, AT5G04045, AT5G04120, AT5G04160, AT5G04210, AT5G04270, AT5G04350, AT5G04420, AT5G04780, AT5G04810, AT5G05070, AT5G05090, AT5G05110, AT5G05190, AT5G05230, AT5G05320, AT5G05400, AT5G05480, AT5G05657, AT5G05750, AT5G05800, AT5G05820, AT5G05990, AT5G06020,
AT5G06030, AT5G06040, AT5G06050, AT5G06130, AT5G06210, AT5G06330, AT5G06400, AT5G06420, AT5G06450, AT5G06470, AT5G06520, AT5G06540, AT5G06560, AT5G06570, AT5G06700, AT5G06730, AT5G06890, AT5G06980, AT5G06990, AT5G07230, AT5G07360, AT5G07475, AT5G07610, AT5G07670, AT5G07710,
AT5G07800, AT5G07850, AT5G07860, AT5G07870, AT5G08055, AT5G08240, AT5G08305, AT5G08310, AT5G08315, AT5G08350, AT5G08430, AT5G08460, AT5G08480, AT5G08505, AT5G08510, AT5G08560, AT5G08650, AT5G09210, AT5G09240, AT5G09290, AT5G09315, AT5G09450, AT5G09560, AT5G09630, AT5G09670,
AT5G09820, AT5G09850, AT5G09910, AT5G10130, AT5G10150, AT5G10340, AT5G10370, AT5G10410, AT5G10620, AT5G10625, AT5G10630, AT5G10680, AT5G10690, AT5G10740, AT5G10880, AT5G10960, AT5G11290, AT5G11310, AT5G11350, AT5G11360, AT5G11370, AT5G11412, AT5G11470, AT5G11580, AT5G11610,
AT5G11650, AT5G11710, AT5G11840, AT5G12050, AT5G12060, AT5G12070, AT5G12100, AT5G12150, AT5G12280, AT5G12350, AT5G12420, AT5G12450, AT5G12900, AT5G12940, AT5G12970, AT5G13200, AT5G13230, AT5G13250, AT5G13350, AT5G13360, AT5G13370, AT5G13380, AT5G13410, AT5G13600, AT5G13770,
AT5G13810, AT5G13900, AT5G13940, AT5G14050, AT5G14080, AT5G14130, AT5G14160, AT5G14285, AT5G14350, AT5G14360, AT5G14370, AT5G14430, AT5G14500, AT5G14510, AT5G14610, AT5G14700, AT5G14770, AT5G14900, AT5G14980, AT5G15010, AT5G15025, AT5G15120, AT5G15180, AT5G15200, AT5G15240,
AT5G15270, AT5G15280, AT5G15300, AT5G15340, AT5G15500, AT5G15620, AT5G15660, AT5G15670, AT5G15690, AT5G15910, AT5G15940, AT5G15980, AT5G16040, AT5G16090, AT5G16120, AT5G16285, AT5G16340, AT5G16350, AT5G16420, AT5G16450, AT5G16453, AT5G16640, AT5G16730, AT5G16800, AT5G16860,
AT5G17165, AT5G17167, AT5G17470, AT5G17560, AT5G17580, AT5G17730, AT5G17740, AT5G17750, AT5G17760, AT5G17820, AT5G17980, AT5G18030, AT5G18040, AT5G18065, AT5G18160, AT5G18210, AT5G18320, AT5G18330, AT5G18340, AT5G18390, AT5G18403, AT5G18407, AT5G18470, AT5G18475, AT5G18590,
AT5G18636, AT5G18770, AT5G18780, AT5G18940, AT5G18950, AT5G19025, AT5G19090, AT5G19150, AT5G19172, AT5G19175, AT5G19210, AT5G19230, AT5G19240, AT5G19250, AT5G19315, AT5G19350, AT5G19390, AT5G19420, AT5G19580, AT5G19670, AT5G19840, AT5G19880, AT5G19890, AT5G19930, AT5G19940,
AT5G20060, AT5G20430, AT5G20440, AT5G20450, AT5G20580, AT5G20640, AT5G20740, AT5G20810, AT5G20840, AT5G21060, AT5G21130, AT5G21970, AT5G22100, AT5G22200, AT5G22490, AT5G22540, AT5G22550, AT5G22560, AT5G22590, AT5G22600, AT5G22610, AT5G22620, AT5G22660, AT5G22670, AT5G22680,
AT5G22700, AT5G22720, AT5G22730, AT5G22791, AT5G22794, AT5G22810, AT5G22870, AT5G22920, AT5G23035, AT5G23100, AT5G23160, AT5G23212, AT5G23240, AT5G23350, AT5G23360, AT5G23400, AT5G23405, AT5G23480, AT5G23750, AT5G23820, AT5G23830, AT5G23840, AT5G24040, AT5G24060, AT5G24070,
AT5G24155, AT5G24180, AT5G24190, AT5G24200, AT5G24210, AT5G24220, AT5G24230, AT5G24240, AT5G24275, AT5G24320, AT5G24352, AT5G24580, AT5G24620, AT5G24650, AT5G24750, AT5G24760, AT5G24830, AT5G24940, AT5G24990, AT5G25010, AT5G25020, AT5G25030, AT5G25100, AT5G25200, AT5G25290,
AT5G25300, AT5G25320, AT5G25530, AT5G25560, AT5G25580, AT5G25590, AT5G25600, AT5G25630, AT5G25800, AT5G25820, AT5G25850, AT5G25860, AT5G26050, AT5G26060, AT5G26130, AT5G26320, AT5G26330, AT5G26690, AT5G26700, AT5G26740, AT5G26770, AT5G26955, AT5G26960, AT5G26990, AT5G27110,
AT5G27230, AT5G27238, AT5G27260, AT5G27300, AT5G27370, AT5G27410, AT5G27460, AT5G27495, AT5G27607, AT5G27690, AT5G27750, AT5G27920, AT5G27950, AT5G27970, AT5G27980, AT5G28000, AT5G28010, AT5G28160, AT5G28180, AT5G28288, AT5G28310, AT5G28340, AT5G28370, AT5G28380, AT5G28390,
AT5G28450, AT5G28460, AT5G28520, AT5G28550, AT5G28590, AT5G28820, AT5G32619, AT5G32670, AT5G33300, AT5G33355, AT5G35120, AT5G35160, AT5G35180, AT5G35405, AT5G35450, AT5G35525, AT5G35610, AT5G35730, AT5G35735, AT5G35740, AT5G35926, AT5G35930, AT5G35940, AT5G35945, AT5G35950,
AT5G35995, AT5G36000, AT5G36001, AT5G36190, AT5G36200, AT5G36210, AT5G36228, AT5G36290, AT5G36300, AT5G36690, AT5G36730, AT5G36780, AT5G36820, AT5G37000, AT5G37010, AT5G37030, AT5G37040, AT5G37050, AT5G37070, AT5G37140, AT5G37150, AT5G37165, AT5G37310, AT5G37473, AT5G37474,
AT5G37490, AT5G37570, AT5G37690, AT5G37840, AT5G37860, AT5G37900, AT5G37960, AT5G38130, AT5G38200, AT5G38270, AT5G38350, AT5G38386, AT5G38390, AT5G38391, AT5G38392, AT5G38396, AT5G38440, AT5G38540, AT5G38550, AT5G38565, AT5G38570, AT5G38580, AT5G38590, AT5G38610, AT5G38650,
AT5G38670, AT5G38680, AT5G38730, AT5G38747, AT5G38810, AT5G38910, AT5G38930, AT5G38940, AT5G38950, AT5G38960, AT5G39110, AT5G39120, AT5G39130, AT5G39160, AT5G39180, AT5G39350, AT5G39365, AT5G39370, AT5G39410, AT5G39450, AT5G39460, AT5G39470, AT5G39480, AT5G39490, AT5G39493,
AT5G39540, AT5G39560, AT5G39580, AT5G39645, AT5G39670, AT5G39730, AT5G39790, AT5G39865, AT5G39890, AT5G39920, AT5G39970, AT5G40000, AT5G40020, AT5G40050, AT5G40060, AT5G40070, AT5G40150, AT5G40155, AT5G40300, AT5G40400, AT5G40405, AT5G40410, AT5G40490, AT5G40530, AT5G40640,
AT5G40680, AT5G40720, AT5G40750, AT5G40860, AT5G40900, AT5G40910, AT5G41060, AT5G41100, AT5G41120, AT5G41130, AT5G41170, AT5G41280, AT5G41290, AT5G41300, AT5G41330, AT5G41490, AT5G41500, AT5G41510, AT5G41590, AT5G41620, AT5G41630, AT5G41640, AT5G41690, AT5G41720, AT5G41740,
AT5G41765, AT5G41830, AT5G41840, AT5G41890, AT5G41950, AT5G42010, AT5G42050, AT5G42060, AT5G42140, AT5G42170, AT5G42223, AT5G42232, AT5G42235, AT5G42325, AT5G42350, AT5G42360, AT5G42430, AT5G42450, AT5G42460, AT5G42500, AT5G42510, AT5G42560, AT5G42680, AT5G42850, AT5G42880,
AT5G42905, AT5G43140, AT5G43155, AT5G43190, AT5G43310, AT5G43401, AT5G43660, AT5G43730, AT5G43740, AT5G43790, AT5G43820, AT5G43822, AT5G43830, AT5G43870, AT5G43920, AT5G44020, AT5G44220, AT5G44230, AT5G44265, AT5G44270, AT5G44300, AT5G44345, AT5G44450, AT5G44490, AT5G44520,
AT5G44550, AT5G44720, AT5G44760, AT5G44820, AT5G44850, AT5G44940, AT5G44950, AT5G44960, AT5G44970, AT5G44973, AT5G44980, AT5G45180, AT5G45200, AT5G45210, AT5G45240, AT5G45440, AT5G45490, AT5G45500, AT5G45510, AT5G45520, AT5G45560, AT5G45670, AT5G45690, AT5G45720, AT5G45790,
AT5G45880, AT5G45910, AT5G45920, AT5G45950, AT5G45960, AT5G46000, AT5G46025, AT5G46030, AT5G46090, AT5G46100, AT5G46160, AT5G46190, AT5G46460, AT5G46500, AT5G46550, AT5G46640, AT5G46680, AT5G46720, AT5G46870, AT5G46871, AT5G46873, AT5G46874, AT5G46877, AT5G46890, AT5G46900,
AT5G46930, AT5G46940, AT5G46950, AT5G46960, AT5G46970, AT5G46980, AT5G46990, AT5G47000, AT5G47050, AT5G47130, AT5G47150, AT5G47160, AT5G47180, AT5G47210, AT5G47250, AT5G47260, AT5G47300, AT5G47360, AT5G47435, AT5G47460, AT5G47510, AT5G47530, AT5G47550, AT5G47590, AT5G47620,
AT5G47710, AT5G47730, AT5G47790, AT5G47800, AT5G48040, AT5G48130, AT5G48190, AT5G48205, AT5G48290, AT5G48385, AT5G48480, AT5G48490, AT5G48510, AT5G48515, AT5G48540, AT5G48550, AT5G48590, AT5G48595, AT5G48605, AT5G48620, AT5G48730, AT5G48750, AT5G48980, AT5G48990, AT5G49000,
AT5G49040, AT5G49060, AT5G49430, AT5G49665, AT5G49700, AT5G49850, AT5G49860, AT5G49870, AT5G49945, AT5G49950, AT5G50020, AT5G50100, AT5G50120, AT5G50130, AT5G50140, AT5G50170, AT5G50220, AT5G50270, AT5G50330, AT5G50345, AT5G50420, AT5G50423, AT5G50450, AT5G50520, AT5G50530,
AT5G50630, AT5G50640, AT5G50740, AT5G50890, AT5G50900, AT5G50990, AT5G51000, AT5G51130, AT5G51160, AT5G51250, AT5G51260, AT5G51280, AT5G51370, AT5G51380, AT5G51400, AT5G51470, AT5G51520, AT5G51590, AT5G51610, AT5G51620, AT5G51845, AT5G51900, AT5G51920, AT5G51930, AT5G51950,
AT5G52090, AT5G52430, AT5G52480, AT5G52605, AT5G52610, AT5G52620, AT5G52670, AT5G52720, AT5G52730, AT5G52740, AT5G52750, AT5G52760, AT5G52790, AT5G52850, AT5G52970, AT5G53090, AT5G53100, AT5G53140, AT5G53260, AT5G53270, AT5G53490, AT5G53500, AT5G53540, AT5G53590, AT5G53600,
AT5G53610, AT5G53635, AT5G53637, AT5G53640, AT5G53680, AT5G53720, AT5G53730, AT5G53750, AT5G53830, AT5G53840, AT5G53900, AT5G53940, AT5G54090, AT5G54130, AT5G54215, AT5G54220, AT5G54480, AT5G54520, AT5G54620, AT5G54700, AT5G54710, AT5G54790, AT5G54820, AT5G54830, AT5G54950,
AT5G54980, AT5G55050, AT5G55131, AT5G55132, AT5G55150, AT5G55510, AT5G55520, AT5G55550, AT5G55565, AT5G55840, AT5G55860, AT5G55950, AT5G56060, AT5G56075, AT5G56160, AT5G56260, AT5G56310, AT5G56325, AT5G56368, AT5G56369, AT5G56370, AT5G56380, AT5G56390, AT5G56400, AT5G56410,
AT5G56420, AT5G56430, AT5G56440, AT5G56452, AT5G56560, AT5G56570, AT5G56690, AT5G56700, AT5G56710, AT5G56800, AT5G56810, AT5G56820, AT5G57010, AT5G57100, AT5G57250, AT5G57330, AT5G57580, AT5G57625, AT5G57830, AT5G57960, AT5G58000, AT5G58370, AT5G58390, AT5G58400, AT5G58410,
AT5G58530, AT5G58640, AT5G58680, AT5G58720, AT5G58750, AT5G58800, AT5G58840, AT5G59105, AT5G59110, AT5G59305, AT5G59330, AT5G59360, AT5G59470, AT5G59600, AT5G59616, AT5G59770, AT5G59790, AT5G59900, AT5G60050, AT5G60060, AT5G60070, AT5G60250, AT5G60370, AT5G60553, AT5G60560,
AT5G60570, AT5G60610, AT5G60615, AT5G60760, AT5G60800, AT5G60805, AT5G61050, AT5G61140, AT5G61240, AT5G61290, AT5G61370, AT5G61390, AT5G61400, AT5G61530, AT5G61605, AT5G61670, AT5G61750, AT5G61800, AT5G61910, AT5G61920, AT5G61990, AT5G62060, AT5G62065, AT5G62080, AT5G62200,
AT5G62210, AT5G62260, AT5G62290, AT5G62340, AT5G62350, AT5G62360, AT5G62370, AT5G62440, AT5G62510, AT5G62570, AT5G62580, AT5G62623, AT5G62627, AT5G62660, AT5G62820, AT5G62830, AT5G62930, AT5G62970, AT5G63020, AT5G63170, AT5G63225, AT5G63230, AT5G63240, AT5G63250, AT5G63380,
AT5G63440, AT5G63490, AT5G63620, AT5G63630, AT5G63700, AT5G63740, AT5G63820, AT5G63990, AT5G64100, AT5G64110, AT5G64120, AT5G64320, AT5G64460, AT5G64490, AT5G64550, AT5G64816, AT5G64910, AT5G65205, AT5G65340, AT5G65370, AT5G65490, AT5G65560, AT5G65570, AT5G65660, AT5G65685,
AT5G65820, AT5G65840, AT5G65850, AT5G65900, AT5G65920, AT5G66050, AT5G66070, AT5G66240, AT5G66260, AT5G66330, AT5G66470, AT5G66500, AT5G66520, AT5G66530, AT5G66560, AT5G66590, AT5G66631, AT5G66720, AT5G66830, AT5G66840, AT5G66890, AT5G66900, AT5G66910, AT5G66950, AT5G66970,
AT5G67385, AT5G67430, AT7SL-1, ATA1, ATAUX2-11, ATBRXL2, AtCaN2, ATCG00905, ATCG01230, ATCSA-1, ATCSLB05, ATDUF1, ATECP31, ATG2, ATJ1, ATJ6, AtLEA4-1, ATLP-1, ATMAP65-6, ATMG00010, ATMG00030, ATMG00050, ATMG00120, ATMG00130, ATMG00140,
ATMG00150, ATMG00170, ATMG00240, ATMG00260, ATMG00280, ATMG00285, ATMG00300, ATMG00310, ATMG00320, ATMG00370, ATMG00400, ATMG00440, ATMG00450, ATMG00470, ATMG00490, ATMG00500, ATMG00516, ATMG00530, ATMG00590, ATMG00600, ATMG00610, ATMG00620, ATMG00630, ATMG00660, ATMG00670,
ATMG00680, ATMG00690, ATMG00710, ATMG00720, ATMG00740, ATMG00750, ATMG00760, ATMG00770, ATMG00810, ATMG00820, ATMG00840, ATMG00850, ATMG00860, ATMG00870, ATMG00880, ATMG00890, ATMG00910, ATMG00920, ATMG00940, ATMG00970, ATMG01000, ATMG01010, ATMG01020, ATMG01030, ATMG01040,
ATMG01050, ATMG01060, ATMG01090, ATMG01100, ATMG01110, ATMG01120, ATMG01130, ATMG01140, ATMG01180, ATMG01200, ATMG01210, ATMG01220, ATMG01230, ATMG01240, ATMG01250, ATMG01260, ATMG01275, ATMG01280, ATMG01290, ATMG01300, ATMG01310, ATMG01330, ATMG01350, ATMG01370, ATMG01400,
ATMG01410, AtMT4a, AtMT4b, ATOBGM, ATOEP16-2, ATOEP16-4, ATRAD17, ATRER1A, ATRER1C1, ATRPAC42, ATRZ-1A, AtRZ-1b, AtRZ-1c, ATS2, ATS3, ATSPO11-1, ATSRL1, ATSUV3, ATUBC2-1, ATX1, ATX2, AXR3, AXR4, AZI1, BAG1,
BAG2, BAG3, BAG4, BAG5, BAG6, BAG7, BAP1, BAP2, BASL, BBD1, BBX30, BBX31, BBX32, BCA3, BCA4, BCA5, BCA6, BCB, BCS1, BEN1, BET10, BET9, BFT, BIR6, BLT,
BOB1, BON1, BOP1, BPA1, BPM1, BPM2, BPM3, BPM5, BPM6, BPS1, BPS2, BPS3, BRG1, BRG2, BRG3, BRX, BRX-LIKE3, BRXL1, BRXL4, BTI1, BTI2, BTR1L, BZO1, C/VIF1, C/VIF2,
CA1, CA2, CAD1, CAM1, CAM2, CAM4, CAM5, CAM6, CAM7, CAM8, CAM9, CAMBP25, CASP1, CASP2, CASP3, CASP4, CB5LP, CBL1, CBL10, CBL2, CBL3, CBL5, CBL6, CBL7, CBL8,
CBL9, CBP60G, CBSX4, CBSX5, CCP3, CCR1, CCS, CDC27a, CDC48, CDC48B, CDC48C, CDEF1, CDI, CDS4, CEG, CEL2, CEL5, cemA, CF9, CHI, CHIA, CHIL, CHR18, CHR34, CIA2,
CID10, CID11, CID12, CID13, CID3, CID4, CID5, CID6, CID7, CID8, CID9, CIL, CINV1, CINV2, CIP1, CIP111, CIP7, CLE45, CLV2, CML11, CML23, CML30, CML37, CML38, CML41,
CML42, CML43, CMPG1, COR15A, COR15B, COR314-TM2, COR413-PM1, COR413-PM2, COR47, COV1, COW1, CP1, CP12-1, CP12-2, CP12-3, CP29, CP33, CPI1, CPR1, CPR5, cPT1, cPT8, cPT9, CPUORF7, CRA1,
CRL, CRL2, CRR4, CRS1, CRSH, CRT3, CRU2, CRU3, CSK, CSLB01, CSLB02, CSLB03, CSLB04, CSLB06, CSLE1, CSLG1, CSLG2, CSLG3, CSN5B, CTF18, CTF2A, CTF2B, CUTA, CW9, CWLP,
CXE12, CXE13, CXE17, CXE18, CXE20, CXE5, CXIP4, CYC1BAT, CYCA3;2, CYCB1;5, CYCB2;4, CYL1, CYP702A6, CYP716A2, CYP71A28, CYP77A5P, CYP96A14P, CYS1, CYS2, CYSA, CYSB, D-CDES, D27, DA1, DAA1,
DABB1, DAF1, DAN1, DAR2, DAR3, DAR4, DAR5, DAR6, DAR7, DAU2, DAYSLEEPER, DCAF1, DCP5-L, DD11, DD18, DFL2, DG1, DGAT3, DGS1, DI19, DI21, DIM1B, DIN10, DIR1, DIR6,
DJ1A, DJ1B, DJ1C, DJ1F, DMP1, DMP7, DOR, DOT2, DOT3, DOT4, DPD1, DRB3, DRB5, DREB26, DRG1, DRH1, DRM3, DRP4A, DRP4C, DRS1, DRT100, DRT102, DUF 10, DUF2, DUF4,
DUF5, DUF6, DUF7, DUF8, DUF9, DWA2, DYL1, DYW1, E12A11, E13L3, EARLI1, ECP63, EDA1, EDA21, EDA30, EDA39, EDA40, EDA41, EDA5, EDM2, EDR2, EHD1, ELP1, EM1, EMB1025,
emb1417, EMB1444, emb1513, EMB1586, EMB1674, emb1692, EMB175, emb1974, EMB2001, emb2004, emb2076, emb2204, EMB2217, EMB2279, EMB2453, EMB2654, emb2731, EMB2743, EMB2744, EMB2752, EMB2758, EMB2785, EMB2794, EMB3101, EMB3103,
EMB3108, EMB3111, EMB3123, EMB3131, EMB506, EMB975, EMB976, EML1, EML2, EML3, EML4, ENGase85A, ENGase85B, ENODL1, ENODL10, ENODL11, ENODL12, ENODL13, ENODL14, ENODL15, ENODL16, ENODL17, ENODL19, ENODL2, ENODL20,
ENODL21, ENODL22, ENODL3, ENODL4, ENODL5, ENODL6, ENODL7, ENODL9, ENP, EP1, EPR1, EPS1, ERCC1, ERD10, ERD14, ERD15, ERD3, ERD7, ERG28, ESC, ESM1, ETP1, ETP2, EULS3, EVE1,
EX1, EX2, EXL3, EXL4, EXL6, EXL7, EXPB1, EXPB2, EXPB3, EXPB4, EXPB5, EXPB6, FAC19, FACE2, FAF1, FAF2, FAF3, FAF4, FAO3, FAP1, FAP2, FAS4, FBD1, FBH4, FBS1,
FBS2, FBS3, FBS4, FBX2, FCA, FdC1, FdC2, FH3, FIB, FIB4, FIP1, FIP2, FKD1, FLK, FLP1, FLR1, FMO, FMO GS-OX2, FOA1, FP3, FP6, FPA, FPF1, FQR1, FRB1,
FRI, FRL1, FRL2, FT, FTIP1, FTSH6, FUS9, FXG1, FZL, GA2OX8, GAMMA CAL1, GAT1_2.1, GAUT13, GAUT15, GAUT2, GAUT3, GAUT6, GB1, GCL1, GCL2, GCR1, GDC1, GDPD2, GDPD3, GDPD4,
GDPD6, GDU1, GDU2, GDU3, GDU4, GDU5, GDU6, GDU7, GEA6, GEK1, GER2, GER3, GEX1, GEX2, GEX3, GF14 PHI, GFA2, GH3.17, GH3.9, GH9A4, GH9B10, GH9B11, GH9B12, GH9B13, GH9B14,
GH9B15, GH9B16, GH9B17, GH9B18, GH9B5, GH9B6, GH9B9, GH9C3, GIK, GIL1, GIP1, GL22, GLB1, GLC, GLIP1, GLIP2, GLIP3, GLIP4, GLIP5, GLIP6, GLIP7, GLL22, GLOX1, GLP10, GLP4,
GLP7, GLP8, GLP9, GLTP1, GLTP2, GLTP3, GMI1, GP ALPHA 1, GPAT1, GPAT2, GPAT3, GPAT9, GPP1, GR-RBP6, GRF1, GRF10, GRF11, GRF13, GRF3, GRF5, GRF6, GRF7, GRF8, GRF9, GRP23,
GRP7, GRX4, GS1, GSNAP, GSTF4, GT13, GTE2, GTE3, GTE4, GTE6, GTE7, GTE8, GulLO1, GulLO2, GulLO3, GulLO4, GulLO5, GulLO6, GulLO7, GUN1, GUS1, GUS2, GUS3, GYRB3, HAG2,
HAT14, HDK, HEN4, HHP1, HHP2, HHP3, HHP4, HHP5, HINT 2, HINT3, HINT4, HIPL2, HIPP20, HIPP21, HIPP22, HIPP25, HIPP27, HIR1, HIR2, HK5, HL, HLL, HLS1, HMGA, HMGB1,
HMGB2, HMGB3, HMGB4, HMGB5, HMGB6, HOL1, HOL2, HOL3, Hop1, Hop3, HOS15, HOS3-1, HPL1, HR1, HR2, HR3, HR4, HRB1, HS1, HSPRO2, HTH, HVA22A, HVA22B, HVA22C, HVA22D,
HVA22E, HVA22F, HVA22G, HVA22H, HVA22J, HVA22K, HVT1, HWI1, I-2, IAA1, IAA10, IAA11, IAA12, IAA13, IAA14, IAA15, IAA16, IAA19, IAA2, IAA20, IAA28, IAA29, IAA30, IAA31, IAA32,
IAA33, IAA34, IAA5, IAA6, IAA7, IAA8, IAA9, ICK5, ICME-LIKE1, ICME-LIKE2, IKU1, ILP1, ILR2, IMB1, ING1, ING2, INP1, INV-E, INVH, IQD1, IQD10, IQD11, iqd2, IQD28, IQD29,
IQD3, IQD30, IQD31, iqd32, Iqd4, IQD6, iqd9, IRX15-L, ITN1, IWS1, IWS2, J11, J20, J3, JAG, JAL22, JAL23, JAL31, JAL33, JAL34, JAX1, JAZ10, JOSL, JR1, KAI2,
KAN2, KAPP, KASI, KELP, KIWI, KLCR1, KLCR2, KLCR3, KMS1, KMS2, KNATM, KPL, KRP2, KRP6, KTI1, La1, La2, LARP1b, LARP1c, LARP6a, LARP6b, LARP6c, LAZ1, LAZ5, LCD1,
LCR1, LCR10, LCR11, LCR12, LCR13, LCR14, LCR15, LCR16, LCR17, LCR18, LCR19, LCR2, LCR20, LCR21, LCR22, LCR23, LCR24, LCR25, LCR26, LCR27, LCR28, LCR29, LCR3, LCR30, LCR31,
LCR32, LCR33, LCR34, LCR35, LCR36, LCR37, LCR38, LCR39, LCR4, LCR40, LCR41, LCR42, LCR43, LCR44, LCR45, LCR46, LCR47, LCR48, LCR49, LCR5, LCR50, LCR51, LCR52, LCR53, LCR54,
LCR55, LCR56, LCR57, LCR58, LCR59, LCR6, LCR60, LCR61, LCR62, LCR63, LCR64, LCR65, LCR66, LCR67, LCR68, LCR69, LCR7, LCR72, LCR73, LCR75, LCR76, LCR8, LCR80, LCR81, LCR82,
LCR83, LCR84, LCR85, LCR86, LCR9, LCV1, LCV2, LEA, LEA14, LEA18, LEA3, LEA4-5, LEA7, LEJ1, LGO, LGT5, LHCB4.2, LHCB4.3, LHW, LIF2, LigB, LIP1, LLG1, LLG3, LOG2,
LOH1, LOJ, LOV1, LP1, LPA19, LPPbeta, LPPepsilon1, LPPepsilon2, LPR2, LRE, LRS1, LSH1, LSH10, LSH2, LSH3, LSH4, LSH5, LSH7, LSH8, LSH9, LSU1, LSU2, LSU3, LSU4, LTI30,
LTI65, LTI78, LTP, LTP12, LTP2, LTP3, LTP4, LTP5, LTP6, LUL1, LUL2, LUL3, LUL4, LURE1.1, LURE1.2, LURE1.3, LURE1.4, LURE1.5, LURP1, LYM1, LYM3, M10, M17, MAA3, MAF1,
MAF4, MAF5, MAKR1, MAKR2, MAKR3, MAKR4, MAKR5, MAKR6, MAMI, MAP1B, MAP65-1, MAP65-4, MAP65-5, MAP65-7, MAP65-8, MAP65-9, MAP70-2, MAP70-3, MAP70-4, MAP70-5, MBD02, MBD1, MBD10, MBD11, MBD12,
MBD13, MBD3, MBD4, MBD5, MBD6, MBD8, MBD9, MBF1A, MBF1C, MBP1, MBP2, MBR1, MCC1, MCT1, MCT2, MDP40, MEE11, MEE47, MEE56, MEE66, MEE69, MEF29, MES1, MES10, MES11,
MES13, MES15, MES16, MES18, MES19, MES3, MES4, MES5, MES6, MES7, MES8, MES9, MFP1, MGE1, MGP1, MGP2, Mik, MIRO1, MIRO3, MIZ1, MKS1, ML1, ML2, ML4, ML5,
MLO1, MLO10, MLO11, MLO13, MLO14, MLO15, MLO2, MLO3, MLO4, MLO6, MLO7, MLO9, MLP-300B, MLP165, MLP168, MLP28, MLP31, MLP328, MLP329, MLP34, MLP423, MLP43, MO1, MOM, MORF4,
MOS1, MPC, MRL1, MRL7-L, MRLK, MSRB1, MSRB2, MSRB3, MSRB4, MSRB5, MSRB6, MSRB7, MSRB8, MSRB9, MSS3, MT2A, MT2B, mtLPD2, MVP1, MYB16, MYB28, MYB3, MYB30, MYB31, MYB41,
MYB58, MYBC1, NAC053, NAC069, NAI2, NAKR1, NAKR2, NAKR3, NAP5, NATA1, NDL1, NDL2, NDL3, NEET, NEK1, NERD, NET3B, NFD2, NFD4, NFD5, NFD6, NFXL1, NFXL2, NG1, NHL1,
NHL12, NHL2, NHL22, NHL25, NHL3, NIC1, NIG, NIH, NIMIN-2, NIMIN-3, NIMIN1, NIP3;1, NLA, NOA1, NOGC1, NOXY38, NPG1, NPGR1, NPGR2, NPH3, NPQ7, NPX1, NPY2, NPY3, NPY4,
NPY5, NRP1, NSI, NSL1, NSP5, NTF2A, NTF2B, NTL, NTMC2T2.1, NTMC2T4, NTMC2T6.1, NTMC2T6.2, NUB, NUDT10, NUDT11, NUDT12, NUDT16, NUDT17, NUDT18, NUDT2, NUDT21, NUDT22, NUDT24, NUDT3, NUDT4,
NUDT5, NUDT6, NUDT7, NUDT8, NUDT9, NUDX13, NUDX15, NUDX25, NUDX26, NUDX27, OBE1, OBE2, OEP16-1, OFP17, OFP9, OPS, orf107b, ORG1, ORP1A, ORP1B, ORP1C, ORP1D, ORP2A, ORP2B, ORP3B,
ORP4A, ORP4B, ORP4C, ORTHL, OTP87, PAA1, PAHX, PAO3, PAO4, PAP10, PAP11, PAP13, PAP14, PAP15, PAP16, PAP18, PAP19, PAP2, PAP20, PAP21, PAP23, PAP24, PAP27, PAP29, PAP3,
PAP5, PAP6, PAP7, PAP8, PAP85, PAP9, PATL1, PATL2, PBP1, pBRP2, PC1, PCAP1, PCC1, PCME, PCR1, PCR11, PCR2, PCS2, PDCB1, PDCB3, PDCB4, PDCB5, PDE318, PDE320, PDE337,
PDE338, PDE340, PDF1, PDF1.2, PDF1.2b, PDF1.2c, PDF1.3, PDF1.4, PDF1.5, PDF2.1, PDF2.5, PDIL5-1, PDIL5-3, PDIL5-4, PDLP1, PDLP3, PDLP4, PDLP6, PDLP7, PDLP8, PDX1L4, PEL1, PELPK1, PEP, PEP7

Identifier: 35
Child terms with annotated genes: not assigned > annotated (6381); not assigned > not annotated (7556)
